One subsystem of Gut microbiome atlas model msp_0855, a genome-scale metabolic model of unclassified Oscillospiraceae (metagenomic species pangenome msp_0855): 5 reactions.
The model file names no subsystems; reactions are grouped by the subsystem or pathway that their identifiers have in BiGG, VMH, KEGG or MetaCyc, so a group may be only a fragment of its pathway.

1. ATP:pyridoxal 5'-phosphotransferase, EC 2.7.1.35
   ATP + Pyridoxal -> ADP + Pyridoxal phosphate  (cytosol)

2. ATP:pyridoxal 5'-phosphotransferase, EC 2.7.1.35
   ATP + Pyridoxol -> ADP + Pyridoxine phosphate  (cytosol)

3. ATP:pyridoxal 5'-phosphotransferase, EC 2.7.1.35
   ATP + PM -> ADP + Pyridoxamine phosphate  (cytosol)

4. O-Phospho-4-hydroxy-L-threonine:2-oxoglutarate aminotransferase, EC 2.6.1.52
   2-Oxoglutarate + 4-(Phosphonooxy)-threonine <-> L-Glutamate + 2-Oxo-3-hydroxy-4-phosphobutanoate  (cytosol)

5. O-Phospho-4-hydroxy-L-threonine phospho-lyase (adding water), EC 4.2.3.1
   H2O + 4-(Phosphonooxy)-threonine -> Phosphate + H+ + 4-Hydroxy-L-threonine  (cytosol)

Subsystem: Vitamin B6 metabolism